L-tryptophan biosynthesis in Enhydrobacter aerosaccus

Class: Amino-acid biosynthesis. Proteins placed by automatic annotation (unreviewed entries).

Sub-pathway: L-tryptophan from chorismate
Step 1 of 5: anthranilate synthase (EC 4.1.3.27). Genes: trpE (SAMN02745126_01270, A0A1T4L0E7)
  chorismate + L-glutamine = anthranilate + pyruvate + L-glutamate + H(+) [RHEA:21732]
Step 2 of 5: anthranilate phosphoribosyltransferase (EC 2.4.2.18). Genes: trpD (SAMN02745126_01249, A0A1T4KZ38)
  N-(5-phospho-beta-D-ribosyl)anthranilate + diphosphate = 5-phospho-alpha-D-ribose 1-diphosphate + anthranilate [RHEA:11768]
Step 3 of 5: phosphoribosylanthranilate isomerase (EC 5.3.1.24). Genes: trpF (SAMN02745126_05194, A0A1T4SVR9)
  N-(5-phospho-beta-D-ribosyl)anthranilate = 1-(2-carboxyphenylamino)-1-deoxy-D-ribulose 5-phosphate [RHEA:21540]
Step 4 of 5: indole-3-glycerol-phosphate synthase (EC 4.1.1.48). Genes: trpC (SAMN02745126_01248, A0A1T4KZ50)
  1-(2-carboxyphenylamino)-1-deoxy-D-ribulose 5-phosphate + H(+) = (1S,2R)-1-C-(indol-3-yl)glycerol 3-phosphate + CO2 + H2O [RHEA:23476]
Step 5 of 5: tryptophan synthase (EC 4.2.1.20). Genes: trpA (SAMN02745126_05191, A0A1T4SVN6), trpB (SAMN02745126_05192, A0A1T4SVQ3)
  (1S,2R)-1-C-(indol-3-yl)glycerol 3-phosphate + L-serine = D-glyceraldehyde 3-phosphate + L-tryptophan + H2O [RHEA:10532]
